# Cell cycle organisation > mitosis and meiosis > chromatin condensation > condensin I complex

Organism: Ananas comosus
Source: MapMan bin assignment (PLAZA 5.0)

Cell cycle organisation > mitosis and meiosis > chromatin condensation > condensin I complex > component CAP-D2A (1):
Aco002340

Cell cycle organisation > mitosis and meiosis > chromatin condensation > condensin I complex > component CAP-G (1):
- Aco002979

Cell cycle organisation > mitosis and meiosis > chromatin condensation > condensin I complex > component CAP-H (1):
Aco016472

Identifier: 13.3.1.2
Parent bin: Cell cycle organisation > mitosis and meiosis > chromatin condensation
Child terms with annotated genes: Cell cycle organisation > mitosis and meiosis > chromatin condensation > condensin I complex > component CAP-D2A (1); Cell cycle organisation > mitosis and meiosis > chromatin condensation > condensin I complex > component CAP-G (1); Cell cycle organisation > mitosis and meiosis > chromatin condensation > condensin I complex > component CAP-H (1)
